Cell cycle organisation > mitosis and meiosis > meiotic recombination > meiotic crossover > RTR Holliday junction dissolution complex > helicase component RecQ4A
Allium sativum, MapMan bin assignment (PLAZA 5.0)

Identifier: 13.3.5.5.3.1
Parent bin: Cell cycle organisation > mitosis and meiosis > meiotic recombination > meiotic crossover > RTR Holliday junction dissolution complex

Genes assigned to this bin (1):
- Asa0G00503
